Organism: Kalanchoe fedtschenkoi. Proteins placed by automatic annotation (unreviewed entries).

Member: deoxyhypusine monooxygenase (EC 1.14.99.29). Genes: Kaladp0069s0110.v1.1 (A0A7N0UIH8), Kaladp0089s0085.v1.1 (A0A7N0UX85)
  [eIF5A protein]-deoxyhypusine + AH2 + O2 = [eIF5A protein]-hypusine + A + H2O [RHEA:14101]

Pathway: eIF5A hypusination (protein modification) in Kalanchoe fedtschenkoi.
